A KEGG organism pathway
Organism: Trueperella bernardiae (Prokaryotes > Bacteria > Actinomycetota > Trueperella)
Projected from a reference pathway through KEGG orthologs, so not all of it need apply to this organism.
Only part of this genome's gene assignments is listed here.

[Reaction sequence 1]
1) D-Glucose 1-phosphate => dTDP-glucose. dTTP + D-Glucose 1-phosphate <=> Diphosphate + dTDP-glucose (R02328, EC 2.7.7.24). Catalysed by glucose-1-phosphate thymidylyltransferase: rfbA (QPC17_01705).
2) dTDP-glucose => dTDP-4-oxo-6-deoxy-D-glucose. dTDP-glucose <=> dTDP-4-oxo-6-deoxy-D-glucose + H2O (R06513, EC 4.2.1.46). Catalysed by dTDP-glucose 4,6-dehydratase: rfbB (QPC17_01565).
3) dTDP-4-oxo-6-deoxy-D-glucose <=> dTDP-4-dehydro-beta-L-rhamnose (R06514, EC 5.1.3.13). Catalysed by dTDP-4-dehydrorhamnose 3,5-epimerase: rfbC (QPC17_05055).
4) dTDP-4-dehydro-beta-L-rhamnose => dTDP-L-rhamnose. dTDP-L-rhamnose + NADP+ <=> dTDP-4-dehydro-beta-L-rhamnose + NADPH + H+ (R02777, EC 1.1.1.133). Catalysed by dTDP-4-dehydrorhamnose reductase: rfbD (QPC17_01695).

[Further reactions]
UDP-N-acetyl-alpha-D-glucosamine <=> UDP-N-acetyl-D-mannosamine (R00420, EC 5.1.3.14). Catalysed by UDP-N-acetylglucosamine 2-epimerase (non-hydrolysing): wecB (QPC17_01620).
N-Acetyl-alpha-D-glucosamine 1-phosphate => UDP-N-acetyl-alpha-D-glucosamine. UTP + N-Acetyl-alpha-D-glucosamine 1-phosphate <=> Diphosphate + UDP-N-acetyl-alpha-D-glucosamine (R00416, EC 2.7.7.23). Catalysed by bifunctional UDP-N-acetylglucosamine pyrophosphorylase / glucosamine-1-phosphate N-acetyltransferase: QPC17_00965.

The pathway described above: O-Antigen nucleotide sugar biosynthesis - Trueperella bernardiae
KEGG pathway tber00541
Class: Metabolism > Glycan biosynthesis and metabolism

[Modules complete in this genome]
dTDP-L-Rha biosynthesis, Glc-1P => dTDP-L-Rha (M00793)
